EMBL GEMs Corynebacterium fournierii Marseille P2948: Reactions with no subsystem
Organism: Corynebacterium fournierii Marseille P2948
9 reactions and 6 genes.

- Arsenate + Reduced thioredoxin => Arsenite + H2O + Oxidized thioredoxin in the cytosol. Arsenate reductase (thioredoxin) (EC 1.20.4.4), encoded by WP_070475257.1.
- 4-Carboxymuconolactone => CO2 + H+ + 5-Oxo-4,5-dihydrofuran-2-acetate in the cytosol. 4 carboxymuconolactone decarboxylase (EC 4.1.1.44), no gene assigned.
- (S)-2-Acetolactate + H+ + NADPH => (R)-2,3-Dihydroxy-3-methylbutanoate + NADP+ in the cytosol. Acetohydroxy acid isomeroreductase (EC 1.1.1.86), encoded by WP_085956572.1.
- Nicotinate D-ribonucleotide + Diphosphate <=> H+ + Nicotinate + 5-Phospho-alpha-D-ribose 1-diphosphate in the cytosol. Nicotinate phosphoribosyltransferase, encoded by WP_085956756.1.
- 3-Phospho-D-glycerate <=> D-Glycerate 2-phosphate in the cytosol. Phosphoglycerate mutase (EC 5.4.2.12), encoded by WP_085956696.1.
- D-Glucose 6-phosphate + H2O => D-Glucose + Phosphate in the cytosol. PPGKr (EC 3.1.3.9), encoded by WP_085958088.1.
- H2O + Phosphonate => H2 + Phosphate in the periplasm. Phosphonate hydrogenase (periplasm), encoded by WP_085956948.1.
- 2 Reduced glutathione + S-Sulfo-L-cysteine <=> L-Cysteine + Oxidized glutathione + H+ + Sulfite in the cytosol. SCYSSL, no gene assigned.
- 0.000215957 10-Formyltetrahydrofolate + 0.497466 L-Alanine + 0.000215957 S-Adenosyl-L-methionine + 0.286451 L-Arginine + 0.233442 L-Asparagine + 0.233442 L-Aspartate + 52.4155 ATP + 0.00504062 Calcium + 0.00504062 Chloride + 0.000557809 CoA + 9.68419e-05 Co2+ + 0.129292 CTP + 0.000686609 Cu2+ + 0.0886878 L-Cysteine + 0.0253397 DATP + 0.0261638 DCTP + 0.0261638 DGTP + 0.0253397 DTTP + 0.000215957 FAD + 0.00650293 Fe2+ + 0.00756142 Fe3+ + 0.254849 L-Glutamine + 0.254849 L-Glutamate + 0.59329 Glycine + 0.208303 GTP + 47.0666 H2O + 0.0917461 L-Histidine + 0.281354 L-Isoleucine + 0.189029 Potassium + 0.436303 L-Leucine + 0.332324 L-Lysine + 0.148832 L-Methionine + 0.00840103 Magnesium + 0.000215957 5,10-Methylenetetrahydrofolate + 0.000669178 Mn2+ + 9.68419e-05 Menaquinol 8 + 0.00177318 NAD+ + 0.000432883 NADP+ + 0.179414 L-Phenylalanine + 0.214074 L-Proline + 0.000215957 Pyridoxal 5'-phosphate + 0.000215957 Riboflavin + 0.208977 L-Serine + 0.004201 Sulfate + 0.000215957 5,6,7,8-Tetrahydrofolate + 0.000215957 Thiamine diphosphate + 0.245675 L-Threonine + 0.0550478 L-Tryptophan + 0.133541 L-Tyrosine + 0.0968419 Undecaprenyl-diphospho-N-acetylmuramoyl-(N-acetylglucosamine)-L-ala-D-glu-meso-2,6-diaminopimeloyl-D-ala-D-ala + 0.139553 UTP + 0.409798 L-Valine + 0.000330231 Zinc => 52.2462 ADP + 52.2462 H+ + 52.242 Phosphate + 0.749462 Diphosphate in the cytosol. Biomass reaction, no gene assigned.

Genes: WP_070475257.1, WP_085956572.1, WP_085956756.1, WP_085956696.1, WP_085958088.1, WP_085956948.1